Glycerolipid metabolism in Homo sapiens (part 1 of 2)
Subsystem of ecHumanGEM_batch (ecModels, model), a genome-scale metabolic model of Homo sapiens. It holds 424 reactions and 68 genes.

- glycerol + NADP+ → pmet_HMR_0458 in the mitochondria. (arm), encoded by AKR1B1 or AKR1A1 or ADH6 or ADH1A or ADH7 or ADH1B or ADH5 or AKR1B10 or ADH4 or ADH1C.
- 1.9425e-06 prot_P15121 [cytosol] + pmet_HMR_0458 [mitochondria] → glyceraldehyde [mitochondria] + H+ [mitochondria] + NADPH [mitochondria]. (No1), encoded by AKR1B1.
- glyceraldehyde + H2O + NAD+ → pmet_HMR_0459 in the mitochondria. (arm), encoded by ALDH3A2 or ALDH2 or ALDH1B1 or ALDH9A1 or ALDH7A1.
- 7.9365e-05 prot_P51648 [cytosol] + pmet_HMR_0459 [mitochondria] → glycerate [mitochondria] + 2 H+ [mitochondria] + NADH [mitochondria]. (No1), encoded by ALDH3A2.
- 7.9365e-05 prot_P05091 [cytosol] + pmet_HMR_0459 [mitochondria] → glycerate [mitochondria] + 2 H+ [mitochondria] + NADH [mitochondria]. (No2), encoded by ALDH2.
- 7.9365e-05 prot_P30837 [cytosol] + pmet_HMR_0459 [mitochondria] → glycerate [mitochondria] + 2 H+ [mitochondria] + NADH [mitochondria]. (No3), encoded by ALDH1B1.
- 1.3959e-06 prot_P49189 [cytosol] + pmet_HMR_0459 [mitochondria] → glycerate [mitochondria] + 2 H+ [mitochondria] + NADH [mitochondria]. (No4), encoded by ALDH9A1.
- 1.3959e-06 prot_P49419 [cytosol] + pmet_HMR_0459 [mitochondria] → glycerate [mitochondria] + 2 H+ [mitochondria] + NADH [mitochondria]. (No5), encoded by ALDH7A1.
- 0.0098155 prot_P14550 [cytosol] + pmet_HMR_0458 [mitochondria] → glyceraldehyde [mitochondria] + H+ [mitochondria] + NADPH [mitochondria]. (No2), encoded by AKR1A1.
- 7.9821e-06 prot_P28332 [cytosol] + pmet_HMR_0458 [mitochondria] → glyceraldehyde [mitochondria] + H+ [mitochondria] + NADPH [mitochondria]. (No3), encoded by ADH6.
- 7.9821e-06 prot_P07327 [cytosol] + pmet_HMR_0458 [mitochondria] → glyceraldehyde [mitochondria] + H+ [mitochondria] + NADPH [mitochondria]. (No4), encoded by ADH1A.
- 7.9821e-06 prot_P40394 [cytosol] + pmet_HMR_0458 [mitochondria] → glyceraldehyde [mitochondria] + H+ [mitochondria] + NADPH [mitochondria]. (No5), encoded by ADH7.
- 7.9821e-06 prot_P00325 [cytosol] + pmet_HMR_0458 [mitochondria] → glyceraldehyde [mitochondria] + H+ [mitochondria] + NADPH [mitochondria]. (No6), encoded by ADH1B.
- 3.858e-09 prot_P11766 [cytosol] + pmet_HMR_0458 [mitochondria] → glyceraldehyde [mitochondria] + H+ [mitochondria] + NADPH [mitochondria]. (No7), encoded by ADH5.
- 1.1067e-06 prot_O60218 [cytosol] + pmet_HMR_0458 [mitochondria] → glyceraldehyde [mitochondria] + H+ [mitochondria] + NADPH [mitochondria]. (No8), encoded by AKR1B10.
- 7.9821e-06 prot_P08319 [cytosol] + pmet_HMR_0458 [mitochondria] → glyceraldehyde [mitochondria] + H+ [mitochondria] + NADPH [mitochondria]. (No9), encoded by ADH4.
- 7.9821e-06 prot_P00326 [cytosol] + pmet_HMR_0458 [mitochondria] → glyceraldehyde [mitochondria] + H+ [mitochondria] + NADPH [mitochondria]. (No10), encoded by ADH1C.
- H2O + PC-LD pool → pmet_HMR_0463 in the endoplasmic reticulum. (arm), encoded by PLA2G10 or PLA2G3 or PLA2G4C or PLA2G4A or PLA2G2D or PLA2G12A or PLA2G5 or PLA2G12B or PLA2G2F or PLA2G4D or PLB1 or PLA2G4F or JMJD7-PLA2G4B or PLA2G1B or PLAAT3 or PLA2G6 or PLA2G2C or PLA2G4E or PLA2G2A or PLA2G2E or PLA2G4B.
- pmet_HMR_0463 [endoplasmic reticulum] + 6.4152e-06 prot_O15496 [cytosol] → 2-lysolecithin pool [endoplasmic reticulum] + H+ [endoplasmic reticulum] + fatty acid pool [endoplasmic reticulum]. (No1), encoded by PLA2G10.
- pmet_HMR_0463 [endoplasmic reticulum] + 6.4152e-06 prot_Q9NZ20 [cytosol] → 2-lysolecithin pool [endoplasmic reticulum] + H+ [endoplasmic reticulum] + fatty acid pool [endoplasmic reticulum]. (No2), encoded by PLA2G3.
- pmet_HMR_0463 [endoplasmic reticulum] + 6.4152e-06 prot_Q9UP65 [cytosol] → 2-lysolecithin pool [endoplasmic reticulum] + H+ [endoplasmic reticulum] + fatty acid pool [endoplasmic reticulum]. (No3), encoded by PLA2G4C.
- pmet_HMR_0463 [endoplasmic reticulum] + 6.4152e-06 prot_P47712 [cytosol] → 2-lysolecithin pool [endoplasmic reticulum] + H+ [endoplasmic reticulum] + fatty acid pool [endoplasmic reticulum]. (No4), encoded by PLA2G4A.
- pmet_HMR_0463 [endoplasmic reticulum] + 6.4152e-06 prot_Q9UNK4 [cytosol] → 2-lysolecithin pool [endoplasmic reticulum] + H+ [endoplasmic reticulum] + fatty acid pool [endoplasmic reticulum]. (No5), encoded by PLA2G2D.
- pmet_HMR_0463 [endoplasmic reticulum] + 6.4152e-06 prot_Q9BZM1 [cytosol] → 2-lysolecithin pool [endoplasmic reticulum] + H+ [endoplasmic reticulum] + fatty acid pool [endoplasmic reticulum]. (No6), encoded by PLA2G12A.
- pmet_HMR_0463 [endoplasmic reticulum] + 6.4152e-06 prot_P39877 [cytosol] → 2-lysolecithin pool [endoplasmic reticulum] + H+ [endoplasmic reticulum] + fatty acid pool [endoplasmic reticulum]. (No7), encoded by PLA2G5.
- pmet_HMR_0463 [endoplasmic reticulum] + 4.2735e-08 prot_Q9BX93 [cytosol] → 2-lysolecithin pool [endoplasmic reticulum] + H+ [endoplasmic reticulum] + fatty acid pool [endoplasmic reticulum]. (No8), encoded by PLA2G12B.
- pmet_HMR_0463 [endoplasmic reticulum] + 6.4152e-06 prot_Q9BZM2 [cytosol] → 2-lysolecithin pool [endoplasmic reticulum] + H+ [endoplasmic reticulum] + fatty acid pool [endoplasmic reticulum]. (No9), encoded by PLA2G2F.
- pmet_HMR_0463 [endoplasmic reticulum] + 6.4152e-06 prot_Q86XP0 [cytosol] → 2-lysolecithin pool [endoplasmic reticulum] + H+ [endoplasmic reticulum] + fatty acid pool [endoplasmic reticulum]. (No10), encoded by PLA2G4D.
- pmet_HMR_0463 [endoplasmic reticulum] + 6.4152e-06 prot_Q6P1J6 [cytosol] → 2-lysolecithin pool [endoplasmic reticulum] + H+ [endoplasmic reticulum] + fatty acid pool [endoplasmic reticulum]. (No11), encoded by PLB1.
- pmet_HMR_0463 [endoplasmic reticulum] + 6.4152e-06 prot_Q68DD2 [cytosol] → 2-lysolecithin pool [endoplasmic reticulum] + H+ [endoplasmic reticulum] + fatty acid pool [endoplasmic reticulum]. (No12), encoded by PLA2G4F.
- pmet_HMR_0463 [endoplasmic reticulum] + 6.4152e-06 prot_P04054 [cytosol] → 2-lysolecithin pool [endoplasmic reticulum] + H+ [endoplasmic reticulum] + fatty acid pool [endoplasmic reticulum]. (No13), encoded by PLA2G1B.
- pmet_HMR_0463 [endoplasmic reticulum] + 0.00025253 prot_P53816 [cytosol] → 2-lysolecithin pool [endoplasmic reticulum] + H+ [endoplasmic reticulum] + fatty acid pool [endoplasmic reticulum]. (No14), encoded by PLAAT3.
- pmet_HMR_0463 [endoplasmic reticulum] + 6.4152e-06 prot_O60733 [cytosol] → 2-lysolecithin pool [endoplasmic reticulum] + H+ [endoplasmic reticulum] + fatty acid pool [endoplasmic reticulum]. (No15), encoded by PLA2G6.
- pmet_HMR_0463 [endoplasmic reticulum] + 4.2735e-08 prot_Q5R387 [cytosol] → 2-lysolecithin pool [endoplasmic reticulum] + H+ [endoplasmic reticulum] + fatty acid pool [endoplasmic reticulum]. (No16), encoded by PLA2G2C.
- pmet_HMR_0463 [endoplasmic reticulum] + 6.4152e-06 prot_Q3MJ16 [cytosol] → 2-lysolecithin pool [endoplasmic reticulum] + H+ [endoplasmic reticulum] + fatty acid pool [endoplasmic reticulum]. (No17), encoded by PLA2G4E.
- pmet_HMR_0463 [endoplasmic reticulum] + 6.4152e-06 prot_P14555 [cytosol] → 2-lysolecithin pool [endoplasmic reticulum] + H+ [endoplasmic reticulum] + fatty acid pool [endoplasmic reticulum]. (No18), encoded by PLA2G2A.
- pmet_HMR_0463 [endoplasmic reticulum] + 6.4152e-06 prot_Q9NZK7 [cytosol] → 2-lysolecithin pool [endoplasmic reticulum] + H+ [endoplasmic reticulum] + fatty acid pool [endoplasmic reticulum]. (No19), encoded by PLA2G2E.
- pmet_HMR_0463 [endoplasmic reticulum] + 6.4152e-06 prot_P0C869 [cytosol] → 2-lysolecithin pool [endoplasmic reticulum] + H+ [endoplasmic reticulum] + fatty acid pool [endoplasmic reticulum]. (No20), encoded by PLA2G4B.
- lauroyl-CoA + sn-glycerol-3-phosphate → pmet_HMR_0486 in the cytosol. (arm), encoded by GPAM or GPAT3 or GPAT4 or GPAT2.
- pmet_HMR_0486 + 1.4172e-07 prot_Q9HCL2 → 1-acylglycerol-3P-laur + CoA in the cytosol. (No1), encoded by GPAM.
- pmet_HMR_0486 + 1.4172e-07 prot_Q53EU6 → 1-acylglycerol-3P-laur + CoA in the cytosol. (No2), encoded by GPAT3.
- pmet_HMR_0486 + 1.4172e-07 prot_Q86UL3 → 1-acylglycerol-3P-laur + CoA in the cytosol. (No3), encoded by GPAT4.
- pmet_HMR_0486 + 1.4172e-07 prot_Q6NUI2 → 1-acylglycerol-3P-laur + CoA in the cytosol. (No4), encoded by GPAT2.
- sn-glycerol-3-phosphate + tridecanoyl-CoA → pmet_HMR_0487 in the cytosol. (arm), encoded by GPAM or GPAT3 or GPAT4 or GPAT2.
- 1.4172e-07 prot_Q9HCL2 + pmet_HMR_0487 → 1-acylglycerol-3P-tridec + CoA in the cytosol. (No1), encoded by GPAM.
- 1.4172e-07 prot_Q53EU6 + pmet_HMR_0487 → 1-acylglycerol-3P-tridec + CoA in the cytosol. (No2), encoded by GPAT3.
- 1.4172e-07 prot_Q86UL3 + pmet_HMR_0487 → 1-acylglycerol-3P-tridec + CoA in the cytosol. (No3), encoded by GPAT4.
- 1.4172e-07 prot_Q6NUI2 + pmet_HMR_0487 → 1-acylglycerol-3P-tridec + CoA in the cytosol. (No4), encoded by GPAT2.
- myristoyl-CoA + sn-glycerol-3-phosphate → pmet_HMR_0488 in the cytosol. (arm), encoded by GPAM or GPAT3 or GPAT4 or GPAT2.
- 1.4172e-07 prot_Q9HCL2 + pmet_HMR_0488 → 1-acylglycerol-3P-myrist + CoA in the cytosol. (No1), encoded by GPAM.
- 1.4172e-07 prot_Q53EU6 + pmet_HMR_0488 → 1-acylglycerol-3P-myrist + CoA in the cytosol. (No2), encoded by GPAT3.
- 1.4172e-07 prot_Q86UL3 + pmet_HMR_0488 → 1-acylglycerol-3P-myrist + CoA in the cytosol. (No3), encoded by GPAT4.
- 1.4172e-07 prot_Q6NUI2 + pmet_HMR_0488 → 1-acylglycerol-3P-myrist + CoA in the cytosol. (No4), encoded by GPAT2.
- (9E)-tetradecenoyl-CoA + sn-glycerol-3-phosphate → pmet_HMR_0489 in the cytosol. (arm), encoded by GPAM or GPAT3 or GPAT4 or GPAT2.
- 1.4172e-07 prot_Q9HCL2 + pmet_HMR_0489 → 1-acylglycerol-3P-9-tetrade + CoA in the cytosol. (No1), encoded by GPAM.
- 1.4172e-07 prot_Q53EU6 + pmet_HMR_0489 → 1-acylglycerol-3P-9-tetrade + CoA in the cytosol. (No2), encoded by GPAT3.
- 1.4172e-07 prot_Q86UL3 + pmet_HMR_0489 → 1-acylglycerol-3P-9-tetrade + CoA in the cytosol. (No3), encoded by GPAT4.
- 1.4172e-07 prot_Q6NUI2 + pmet_HMR_0489 → 1-acylglycerol-3P-9-tetrade + CoA in the cytosol. (No4), encoded by GPAT2.
- (7Z)-tetradecenoyl-CoA + sn-glycerol-3-phosphate → pmet_HMR_0490 in the cytosol. (arm), encoded by GPAM or GPAT3 or GPAT4 or GPAT2.
- 1.4172e-07 prot_Q9HCL2 + pmet_HMR_0490 → 1-acylglycerol-3P-7-tetrade + CoA in the cytosol. (No1), encoded by GPAM.
- 1.4172e-07 prot_Q53EU6 + pmet_HMR_0490 → 1-acylglycerol-3P-7-tetrade + CoA in the cytosol. (No2), encoded by GPAT3.
- 1.4172e-07 prot_Q86UL3 + pmet_HMR_0490 → 1-acylglycerol-3P-7-tetrade + CoA in the cytosol. (No3), encoded by GPAT4.
- 1.4172e-07 prot_Q6NUI2 + pmet_HMR_0490 → 1-acylglycerol-3P-7-tetrade + CoA in the cytosol. (No4), encoded by GPAT2.
- 5-tetradecenoyl-CoA + sn-glycerol-3-phosphate → pmet_HMR_0491 in the cytosol. (arm), encoded by GPAM or GPAT3 or GPAT4 or GPAT2.
- 1.4172e-07 prot_Q9HCL2 + pmet_HMR_0491 → 1-acylglycerol-3P-5-tetrade + CoA in the cytosol. (No1), encoded by GPAM.
- 1.4172e-07 prot_Q53EU6 + pmet_HMR_0491 → 1-acylglycerol-3P-5-tetrade + CoA in the cytosol. (No2), encoded by GPAT3.
- 1.4172e-07 prot_Q86UL3 + pmet_HMR_0491 → 1-acylglycerol-3P-5-tetrade + CoA in the cytosol. (No3), encoded by GPAT4.
- 1.4172e-07 prot_Q6NUI2 + pmet_HMR_0491 → 1-acylglycerol-3P-5-tetrade + CoA in the cytosol. (No4), encoded by GPAT2.
- pentadecanoyl-CoA + sn-glycerol-3-phosphate → pmet_HMR_0492 in the cytosol. (arm), encoded by GPAM or GPAT3 or GPAT4 or GPAT2.
- 1.4172e-07 prot_Q9HCL2 + pmet_HMR_0492 → 1-acylglycerol-3P-pentade + CoA in the cytosol. (No1), encoded by GPAM.
- 1.4172e-07 prot_Q53EU6 + pmet_HMR_0492 → 1-acylglycerol-3P-pentade + CoA in the cytosol. (No2), encoded by GPAT3.
- 1.4172e-07 prot_Q86UL3 + pmet_HMR_0492 → 1-acylglycerol-3P-pentade + CoA in the cytosol. (No3), encoded by GPAT4.
- 1.4172e-07 prot_Q6NUI2 + pmet_HMR_0492 → 1-acylglycerol-3P-pentade + CoA in the cytosol. (No4), encoded by GPAT2.
- palmitoyl-CoA + sn-glycerol-3-phosphate → pmet_HMR_0493 in the cytosol. (arm), encoded by GPAM or GPAT3 or GPAT4 or GPAT2.
- 1.4172e-07 prot_Q9HCL2 + pmet_HMR_0493 → 1-acylglycerol-3P-palm + CoA in the cytosol. (No1), encoded by GPAM.
- 1.4172e-07 prot_Q53EU6 + pmet_HMR_0493 → 1-acylglycerol-3P-palm + CoA in the cytosol. (No2), encoded by GPAT3.
- 1.4172e-07 prot_Q86UL3 + pmet_HMR_0493 → 1-acylglycerol-3P-palm + CoA in the cytosol. (No3), encoded by GPAT4.
- 1.4172e-07 prot_Q6NUI2 + pmet_HMR_0493 → 1-acylglycerol-3P-palm + CoA in the cytosol. (No4), encoded by GPAT2.
- palmitoleoyl-CoA + sn-glycerol-3-phosphate → pmet_HMR_0494 in the cytosol. (arm), encoded by GPAM or GPAT3 or GPAT4 or GPAT2.
- 1.4172e-07 prot_Q9HCL2 + pmet_HMR_0494 → 1-acylglycerol-3P-palmn + CoA in the cytosol. (No1), encoded by GPAM.
- 1.4172e-07 prot_Q53EU6 + pmet_HMR_0494 → 1-acylglycerol-3P-palmn + CoA in the cytosol. (No2), encoded by GPAT3.
- 1.4172e-07 prot_Q86UL3 + pmet_HMR_0494 → 1-acylglycerol-3P-palmn + CoA in the cytosol. (No3), encoded by GPAT4.
- 1.4172e-07 prot_Q6NUI2 + pmet_HMR_0494 → 1-acylglycerol-3P-palmn + CoA in the cytosol. (No4), encoded by GPAT2.
- 7-hexadecenoyl-CoA + sn-glycerol-3-phosphate → pmet_HMR_0495 in the cytosol. (arm), encoded by GPAM or GPAT3 or GPAT4 or GPAT2.
- 1.4172e-07 prot_Q9HCL2 + pmet_HMR_0495 → 1-acylglycerol-3P-7-hexade + CoA in the cytosol. (No1), encoded by GPAM.
- 1.4172e-07 prot_Q53EU6 + pmet_HMR_0495 → 1-acylglycerol-3P-7-hexade + CoA in the cytosol. (No2), encoded by GPAT3.
- 1.4172e-07 prot_Q86UL3 + pmet_HMR_0495 → 1-acylglycerol-3P-7-hexade + CoA in the cytosol. (No3), encoded by GPAT4.
- 1.4172e-07 prot_Q6NUI2 + pmet_HMR_0495 → 1-acylglycerol-3P-7-hexade + CoA in the cytosol. (No4), encoded by GPAT2.
- heptadecanoyl-CoA + sn-glycerol-3-phosphate → pmet_HMR_0496 in the cytosol. (arm), encoded by GPAM or GPAT3 or GPAT4 or GPAT2.
- 1.4172e-07 prot_Q9HCL2 + pmet_HMR_0496 → 1-acylglycerol-3P-heptade + CoA in the cytosol. (No1), encoded by GPAM.
- 1.4172e-07 prot_Q53EU6 + pmet_HMR_0496 → 1-acylglycerol-3P-heptade + CoA in the cytosol. (No2), encoded by GPAT3.
- 1.4172e-07 prot_Q86UL3 + pmet_HMR_0496 → 1-acylglycerol-3P-heptade + CoA in the cytosol. (No3), encoded by GPAT4.
- 1.4172e-07 prot_Q6NUI2 + pmet_HMR_0496 → 1-acylglycerol-3P-heptade + CoA in the cytosol. (No4), encoded by GPAT2.
- (10Z)-heptadecenoyl-CoA + sn-glycerol-3-phosphate → pmet_HMR_0497 in the cytosol. (arm), encoded by GPAM or GPAT3 or GPAT4 or GPAT2.
- 1.4172e-07 prot_Q9HCL2 + pmet_HMR_0497 → 1-acylglycerol-3P-10-heptade + CoA in the cytosol. (No1), encoded by GPAM.
- 1.4172e-07 prot_Q53EU6 + pmet_HMR_0497 → 1-acylglycerol-3P-10-heptade + CoA in the cytosol. (No2), encoded by GPAT3.
- 1.4172e-07 prot_Q86UL3 + pmet_HMR_0497 → 1-acylglycerol-3P-10-heptade + CoA in the cytosol. (No3), encoded by GPAT4.
- 1.4172e-07 prot_Q6NUI2 + pmet_HMR_0497 → 1-acylglycerol-3P-10-heptade + CoA in the cytosol. (No4), encoded by GPAT2.
- 9-heptadecenoyl-CoA + sn-glycerol-3-phosphate → pmet_HMR_0498 in the cytosol. (arm), encoded by GPAM or GPAT3 or GPAT4 or GPAT2.
- 1.4172e-07 prot_Q9HCL2 + pmet_HMR_0498 → 1-acylglycerol-3P-9-heptade + CoA in the cytosol. (No1), encoded by GPAM.
- 1.4172e-07 prot_Q53EU6 + pmet_HMR_0498 → 1-acylglycerol-3P-9-heptade + CoA in the cytosol. (No2), encoded by GPAT3.
- 1.4172e-07 prot_Q86UL3 + pmet_HMR_0498 → 1-acylglycerol-3P-9-heptade + CoA in the cytosol. (No3), encoded by GPAT4.
- 1.4172e-07 prot_Q6NUI2 + pmet_HMR_0498 → 1-acylglycerol-3P-9-heptade + CoA in the cytosol. (No4), encoded by GPAT2.
- sn-glycerol-3-phosphate + stearoyl-CoA → pmet_HMR_0499 in the cytosol. (arm), encoded by GPAM or GPAT3 or GPAT4 or GPAT2.
- 1.4172e-07 prot_Q9HCL2 + pmet_HMR_0499 → 1-acylglycerol-3P-stea + CoA in the cytosol. (No1), encoded by GPAM.
- 1.4172e-07 prot_Q53EU6 + pmet_HMR_0499 → 1-acylglycerol-3P-stea + CoA in the cytosol. (No2), encoded by GPAT3.
- 1.4172e-07 prot_Q86UL3 + pmet_HMR_0499 → 1-acylglycerol-3P-stea + CoA in the cytosol. (No3), encoded by GPAT4.
- 1.4172e-07 prot_Q6NUI2 + pmet_HMR_0499 → 1-acylglycerol-3P-stea + CoA in the cytosol. (No4), encoded by GPAT2.
- (13Z)-octadecenoyl-CoA + sn-glycerol-3-phosphate → pmet_HMR_0500 in the cytosol. (arm), encoded by GPAM or GPAT3 or GPAT4 or GPAT2.
- 1.4172e-07 prot_Q9HCL2 + pmet_HMR_0500 → 1-acylglycerol-3P-13-octade + CoA in the cytosol. (No1), encoded by GPAM.
- 1.4172e-07 prot_Q53EU6 + pmet_HMR_0500 → 1-acylglycerol-3P-13-octade + CoA in the cytosol. (No2), encoded by GPAT3.
- 1.4172e-07 prot_Q86UL3 + pmet_HMR_0500 → 1-acylglycerol-3P-13-octade + CoA in the cytosol. (No3), encoded by GPAT4.
- 1.4172e-07 prot_Q6NUI2 + pmet_HMR_0500 → 1-acylglycerol-3P-13-octade + CoA in the cytosol. (No4), encoded by GPAT2.
- cis-vaccenoyl-CoA + sn-glycerol-3-phosphate → pmet_HMR_0501 in the cytosol. (arm), encoded by GPAM or GPAT3 or GPAT4 or GPAT2.
- 1.4172e-07 prot_Q9HCL2 + pmet_HMR_0501 → 1-acylglycerol-3P-cis-vac + CoA in the cytosol. (No1), encoded by GPAM.
- 1.4172e-07 prot_Q53EU6 + pmet_HMR_0501 → 1-acylglycerol-3P-cis-vac + CoA in the cytosol. (No2), encoded by GPAT3.
- 1.4172e-07 prot_Q86UL3 + pmet_HMR_0501 → 1-acylglycerol-3P-cis-vac + CoA in the cytosol. (No3), encoded by GPAT4.
- 1.4172e-07 prot_Q6NUI2 + pmet_HMR_0501 → 1-acylglycerol-3P-cis-vac + CoA in the cytosol. (No4), encoded by GPAT2.
- oleoyl-CoA + sn-glycerol-3-phosphate → pmet_HMR_0502 in the cytosol. (arm), encoded by GPAM or GPAT3 or GPAT4 or GPAT2.
- 1.4172e-07 prot_Q9HCL2 + pmet_HMR_0502 → 1-acylglycerol-3P-ol + CoA in the cytosol. (No1), encoded by GPAM.
- 1.4172e-07 prot_Q53EU6 + pmet_HMR_0502 → 1-acylglycerol-3P-ol + CoA in the cytosol. (No2), encoded by GPAT3.
- 1.4172e-07 prot_Q86UL3 + pmet_HMR_0502 → 1-acylglycerol-3P-ol + CoA in the cytosol. (No3), encoded by GPAT4.
- 1.4172e-07 prot_Q6NUI2 + pmet_HMR_0502 → 1-acylglycerol-3P-ol + CoA in the cytosol. (No4), encoded by GPAT2.
- (9E)-octadecenoyl-CoA + sn-glycerol-3-phosphate → pmet_HMR_0503 in the cytosol. (arm), encoded by GPAM or GPAT3 or GPAT4 or GPAT2.
- 1.4172e-07 prot_Q9HCL2 + pmet_HMR_0503 → 1-acylglycerol-3P-9-octade + CoA in the cytosol. (No1), encoded by GPAM.
- 1.4172e-07 prot_Q53EU6 + pmet_HMR_0503 → 1-acylglycerol-3P-9-octade + CoA in the cytosol. (No2), encoded by GPAT3.
- 1.4172e-07 prot_Q86UL3 + pmet_HMR_0503 → 1-acylglycerol-3P-9-octade + CoA in the cytosol. (No3), encoded by GPAT4.
- 1.4172e-07 prot_Q6NUI2 + pmet_HMR_0503 → 1-acylglycerol-3P-9-octade + CoA in the cytosol. (No4), encoded by GPAT2.
- (7Z)-octadecenoyl-CoA + sn-glycerol-3-phosphate → pmet_HMR_0504 in the cytosol. (arm), encoded by GPAM or GPAT3 or GPAT4 or GPAT2.
- 1.4172e-07 prot_Q9HCL2 + pmet_HMR_0504 → 1-acylglycerol-3P-7-octade + CoA in the cytosol. (No1), encoded by GPAM.
- 1.4172e-07 prot_Q53EU6 + pmet_HMR_0504 → 1-acylglycerol-3P-7-octade + CoA in the cytosol. (No2), encoded by GPAT3.
- 1.4172e-07 prot_Q86UL3 + pmet_HMR_0504 → 1-acylglycerol-3P-7-octade + CoA in the cytosol. (No3), encoded by GPAT4.
- 1.4172e-07 prot_Q6NUI2 + pmet_HMR_0504 → 1-acylglycerol-3P-7-octade + CoA in the cytosol. (No4), encoded by GPAT2.
- (6Z,9Z)-octadecadienoyl-CoA + sn-glycerol-3-phosphate → pmet_HMR_0505 in the cytosol. (arm), encoded by GPAM or GPAT3 or GPAT4 or GPAT2.
- 1.4172e-07 prot_Q9HCL2 + pmet_HMR_0505 → 1-acylglycerol-3P-6,9-octa + CoA in the cytosol. (No1), encoded by GPAM.
- 1.4172e-07 prot_Q53EU6 + pmet_HMR_0505 → 1-acylglycerol-3P-6,9-octa + CoA in the cytosol. (No2), encoded by GPAT3.
- 1.4172e-07 prot_Q86UL3 + pmet_HMR_0505 → 1-acylglycerol-3P-6,9-octa + CoA in the cytosol. (No3), encoded by GPAT4.
- 1.4172e-07 prot_Q6NUI2 + pmet_HMR_0505 → 1-acylglycerol-3P-6,9-octa + CoA in the cytosol. (No4), encoded by GPAT2.
- nonadecanoyl-CoA + sn-glycerol-3-phosphate → pmet_HMR_0506 in the cytosol. (arm), encoded by GPAM or GPAT3 or GPAT4 or GPAT2.
- 1.4172e-07 prot_Q9HCL2 + pmet_HMR_0506 → 1-acylglycerol-3P-nanode + CoA in the cytosol. (No1), encoded by GPAM.
- 1.4172e-07 prot_Q53EU6 + pmet_HMR_0506 → 1-acylglycerol-3P-nanode + CoA in the cytosol. (No2), encoded by GPAT3.
- 1.4172e-07 prot_Q86UL3 + pmet_HMR_0506 → 1-acylglycerol-3P-nanode + CoA in the cytosol. (No3), encoded by GPAT4.
- 1.4172e-07 prot_Q6NUI2 + pmet_HMR_0506 → 1-acylglycerol-3P-nanode + CoA in the cytosol. (No4), encoded by GPAT2.
- eicosanoyl-CoA + sn-glycerol-3-phosphate → pmet_HMR_0507 in the cytosol. (arm), encoded by GPAM or GPAT3 or GPAT4 or GPAT2.
- 1.4172e-07 prot_Q9HCL2 + pmet_HMR_0507 → 1-acylglycerol-3P-eico + CoA in the cytosol. (No1), encoded by GPAM.
- 1.4172e-07 prot_Q53EU6 + pmet_HMR_0507 → 1-acylglycerol-3P-eico + CoA in the cytosol. (No2), encoded by GPAT3.
- 1.4172e-07 prot_Q86UL3 + pmet_HMR_0507 → 1-acylglycerol-3P-eico + CoA in the cytosol. (No3), encoded by GPAT4.
- 1.4172e-07 prot_Q6NUI2 + pmet_HMR_0507 → 1-acylglycerol-3P-eico + CoA in the cytosol. (No4), encoded by GPAT2.
- (13Z)-eicosenoyl-CoA + sn-glycerol-3-phosphate → pmet_HMR_0508 in the cytosol. (arm), encoded by GPAM or GPAT3 or GPAT4 or GPAT2.
- 1.4172e-07 prot_Q9HCL2 + pmet_HMR_0508 → 1-acylglycerol-3P-13-eicose + CoA in the cytosol. (No1), encoded by GPAM.
- 1.4172e-07 prot_Q53EU6 + pmet_HMR_0508 → 1-acylglycerol-3P-13-eicose + CoA in the cytosol. (No2), encoded by GPAT3.
- 1.4172e-07 prot_Q86UL3 + pmet_HMR_0508 → 1-acylglycerol-3P-13-eicose + CoA in the cytosol. (No3), encoded by GPAT4.
- 1.4172e-07 prot_Q6NUI2 + pmet_HMR_0508 → 1-acylglycerol-3P-13-eicose + CoA in the cytosol. (No4), encoded by GPAT2.
- (11Z)-eicosenoyl-CoA + sn-glycerol-3-phosphate → pmet_HMR_0509 in the cytosol. (arm), encoded by GPAM or GPAT3 or GPAT4 or GPAT2.
- 1.4172e-07 prot_Q9HCL2 + pmet_HMR_0509 → 1-acylglycerol-3P-11-eico + CoA in the cytosol. (No1), encoded by GPAM.
- 1.4172e-07 prot_Q53EU6 + pmet_HMR_0509 → 1-acylglycerol-3P-11-eico + CoA in the cytosol. (No2), encoded by GPAT3.
- 1.4172e-07 prot_Q86UL3 + pmet_HMR_0509 → 1-acylglycerol-3P-11-eico + CoA in the cytosol. (No3), encoded by GPAT4.
- 1.4172e-07 prot_Q6NUI2 + pmet_HMR_0509 → 1-acylglycerol-3P-11-eico + CoA in the cytosol. (No4), encoded by GPAT2.
- 9-eicosenoyl-CoA + sn-glycerol-3-phosphate → pmet_HMR_0510 in the cytosol. (arm), encoded by GPAM or GPAT3 or GPAT4 or GPAT2.
- 1.4172e-07 prot_Q9HCL2 + pmet_HMR_0510 → 1-acylglycerol-3P-9-eicose + CoA in the cytosol. (No1), encoded by GPAM.
- 1.4172e-07 prot_Q53EU6 + pmet_HMR_0510 → 1-acylglycerol-3P-9-eicose + CoA in the cytosol. (No2), encoded by GPAT3.
- 1.4172e-07 prot_Q86UL3 + pmet_HMR_0510 → 1-acylglycerol-3P-9-eicose + CoA in the cytosol. (No3), encoded by GPAT4.
- 1.4172e-07 prot_Q6NUI2 + pmet_HMR_0510 → 1-acylglycerol-3P-9-eicose + CoA in the cytosol. (No4), encoded by GPAT2.
- (8Z,11Z)-eicosadienoyl-CoA + sn-glycerol-3-phosphate → pmet_HMR_0511 in the cytosol. (arm), encoded by GPAM or GPAT3 or GPAT4 or GPAT2.
- 1.4172e-07 prot_Q9HCL2 + pmet_HMR_0511 → 1-acylglycerol-3P-8,11-eico + CoA in the cytosol. (No1), encoded by GPAM.
- 1.4172e-07 prot_Q53EU6 + pmet_HMR_0511 → 1-acylglycerol-3P-8,11-eico + CoA in the cytosol. (No2), encoded by GPAT3.
- 1.4172e-07 prot_Q86UL3 + pmet_HMR_0511 → 1-acylglycerol-3P-8,11-eico + CoA in the cytosol. (No3), encoded by GPAT4.
- 1.4172e-07 prot_Q6NUI2 + pmet_HMR_0511 → 1-acylglycerol-3P-8,11-eico + CoA in the cytosol. (No4), encoded by GPAT2.
- (5Z,8Z,11Z)-eicosatrienoyl-CoA + sn-glycerol-3-phosphate → pmet_HMR_0512 in the cytosol. (arm), encoded by GPAM or GPAT3 or GPAT4 or GPAT2.
- 1.4172e-07 prot_Q9HCL2 + pmet_HMR_0512 → 1-acylglycerol-3P-5,8,11-eico + CoA in the cytosol. (No1), encoded by GPAM.
- 1.4172e-07 prot_Q53EU6 + pmet_HMR_0512 → 1-acylglycerol-3P-5,8,11-eico + CoA in the cytosol. (No2), encoded by GPAT3.
- 1.4172e-07 prot_Q86UL3 + pmet_HMR_0512 → 1-acylglycerol-3P-5,8,11-eico + CoA in the cytosol. (No3), encoded by GPAT4.
- 1.4172e-07 prot_Q6NUI2 + pmet_HMR_0512 → 1-acylglycerol-3P-5,8,11-eico + CoA in the cytosol. (No4), encoded by GPAT2.
- heneicosanoyl-CoA + sn-glycerol-3-phosphate → pmet_HMR_0513 in the cytosol. (arm), encoded by GPAM or GPAT3 or GPAT4 or GPAT2.
- 1.4172e-07 prot_Q9HCL2 + pmet_HMR_0513 → 1-acylglycerol-3P-heneico + CoA in the cytosol. (No1), encoded by GPAM.
- 1.4172e-07 prot_Q53EU6 + pmet_HMR_0513 → 1-acylglycerol-3P-heneico + CoA in the cytosol. (No2), encoded by GPAT3.
- 1.4172e-07 prot_Q86UL3 + pmet_HMR_0513 → 1-acylglycerol-3P-heneico + CoA in the cytosol. (No3), encoded by GPAT4.
- 1.4172e-07 prot_Q6NUI2 + pmet_HMR_0513 → 1-acylglycerol-3P-heneico + CoA in the cytosol. (No4), encoded by GPAT2.
- docosanoyl-CoA + sn-glycerol-3-phosphate → pmet_HMR_0514 in the cytosol. (arm), encoded by GPAM or GPAT3 or GPAT4 or GPAT2.
- 1.4172e-07 prot_Q9HCL2 + pmet_HMR_0514 → 1-acylglycerol-3P-docosa + CoA in the cytosol. (No1), encoded by GPAM.
- 1.4172e-07 prot_Q53EU6 + pmet_HMR_0514 → 1-acylglycerol-3P-docosa + CoA in the cytosol. (No2), encoded by GPAT3.
- 1.4172e-07 prot_Q86UL3 + pmet_HMR_0514 → 1-acylglycerol-3P-docosa + CoA in the cytosol. (No3), encoded by GPAT4.
- 1.4172e-07 prot_Q6NUI2 + pmet_HMR_0514 → 1-acylglycerol-3P-docosa + CoA in the cytosol. (No4), encoded by GPAT2.
- (13Z)-docosenoyl-CoA + sn-glycerol-3-phosphate → pmet_HMR_0515 in the cytosol. (arm), encoded by GPAM or GPAT3 or GPAT4 or GPAT2.
- 1.4172e-07 prot_Q9HCL2 + pmet_HMR_0515 → 1-acylglycerol-3P-13-docose + CoA in the cytosol. (No1), encoded by GPAM.
- 1.4172e-07 prot_Q53EU6 + pmet_HMR_0515 → 1-acylglycerol-3P-13-docose + CoA in the cytosol. (No2), encoded by GPAT3.
- 1.4172e-07 prot_Q86UL3 + pmet_HMR_0515 → 1-acylglycerol-3P-13-docose + CoA in the cytosol. (No3), encoded by GPAT4.
- 1.4172e-07 prot_Q6NUI2 + pmet_HMR_0515 → 1-acylglycerol-3P-13-docose + CoA in the cytosol. (No4), encoded by GPAT2.
- (11Z)-docosenoyl-CoA + sn-glycerol-3-phosphate → pmet_HMR_0516 in the cytosol. (arm), encoded by GPAM or GPAT3 or GPAT4 or GPAT2.
- 1.4172e-07 prot_Q9HCL2 + pmet_HMR_0516 → 1-acylglycerol-3P-11-docose + CoA in the cytosol. (No1), encoded by GPAM.
- 1.4172e-07 prot_Q53EU6 + pmet_HMR_0516 → 1-acylglycerol-3P-11-docose + CoA in the cytosol. (No2), encoded by GPAT3.
- 1.4172e-07 prot_Q86UL3 + pmet_HMR_0516 → 1-acylglycerol-3P-11-docose + CoA in the cytosol. (No3), encoded by GPAT4.
- 1.4172e-07 prot_Q6NUI2 + pmet_HMR_0516 → 1-acylglycerol-3P-11-docose + CoA in the cytosol. (No4), encoded by GPAT2.
- sn-glycerol-3-phosphate + tricosanoyl-CoA → pmet_HMR_0517 in the cytosol. (arm), encoded by GPAM or GPAT3 or GPAT4 or GPAT2.
- 1.4172e-07 prot_Q9HCL2 + pmet_HMR_0517 → 1-acylglycerol-3P-trico + CoA in the cytosol. (No1), encoded by GPAM.
- 1.4172e-07 prot_Q53EU6 + pmet_HMR_0517 → 1-acylglycerol-3P-trico + CoA in the cytosol. (No2), encoded by GPAT3.
- 1.4172e-07 prot_Q86UL3 + pmet_HMR_0517 → 1-acylglycerol-3P-trico + CoA in the cytosol. (No3), encoded by GPAT4.
- 1.4172e-07 prot_Q6NUI2 + pmet_HMR_0517 → 1-acylglycerol-3P-trico + CoA in the cytosol. (No4), encoded by GPAT2.
- sn-glycerol-3-phosphate + tetracosanoyl-CoA → pmet_HMR_0518 in the cytosol. (arm), encoded by GPAM or GPAT3 or GPAT4 or GPAT2.
- 1.4172e-07 prot_Q9HCL2 + pmet_HMR_0518 → 1-acylglycerol-3P-tetraco + CoA in the cytosol. (No1), encoded by GPAM.
- 1.4172e-07 prot_Q53EU6 + pmet_HMR_0518 → 1-acylglycerol-3P-tetraco + CoA in the cytosol. (No2), encoded by GPAT3.
- 1.4172e-07 prot_Q86UL3 + pmet_HMR_0518 → 1-acylglycerol-3P-tetraco + CoA in the cytosol. (No3), encoded by GPAT4.
- 1.4172e-07 prot_Q6NUI2 + pmet_HMR_0518 → 1-acylglycerol-3P-tetraco + CoA in the cytosol. (No4), encoded by GPAT2.
- (15Z)-tetracosenoyl-CoA + sn-glycerol-3-phosphate → pmet_HMR_0519 in the cytosol. (arm), encoded by GPAM or GPAT3 or GPAT4 or GPAT2.
- 1.4172e-07 prot_Q9HCL2 + pmet_HMR_0519 → 1-acylglycerol-3P-15-tetra + CoA in the cytosol. (No1), encoded by GPAM.
- 1.4172e-07 prot_Q53EU6 + pmet_HMR_0519 → 1-acylglycerol-3P-15-tetra + CoA in the cytosol. (No2), encoded by GPAT3.
- 1.4172e-07 prot_Q86UL3 + pmet_HMR_0519 → 1-acylglycerol-3P-15-tetra + CoA in the cytosol. (No3), encoded by GPAT4.
- 1.4172e-07 prot_Q6NUI2 + pmet_HMR_0519 → 1-acylglycerol-3P-15-tetra + CoA in the cytosol. (No4), encoded by GPAT2.
- hexacosanoyl-CoA + sn-glycerol-3-phosphate → pmet_HMR_0520 in the cytosol. (arm), encoded by GPAM or GPAT3 or GPAT4 or GPAT2.
- 1.4172e-07 prot_Q9HCL2 + pmet_HMR_0520 → 1-acylglycerol-3P-hexacosa + CoA in the cytosol. (No1), encoded by GPAM.
- 1.4172e-07 prot_Q53EU6 + pmet_HMR_0520 → 1-acylglycerol-3P-hexacosa + CoA in the cytosol. (No2), encoded by GPAT3.